Fatty Acid Degradation in Psychrobacter glaciei
Subsystem of Psychrobacter_glaciei_A18_bc62__testmultiplegenomes_RAST_fbamodel_SEED_model (TheMEMOLab/SalmonMicrobialGenomeAtlas_SMGA), a genome-scale metabolic model of Psychrobacter glaciei. It holds 12 reactions and 22 genes.
The model file names no subsystems; reactions are grouped by the subsystem or pathway that their identifiers have in BiGG, VMH, KEGG or MetaCyc, so a group may be only a fragment of its pathway.

1. Acetyl-CoA:acetyl-CoA C-acetyltransferase, EC 2.3.1.9
   2 Acetyl-CoA => CoA + Acetoacetyl-CoA  (cytosol_0)
   Genes: (Psychrobacter_glaciei_A18_bc62__testmultiplegenomes.RAST.CDS.749 or Psychrobacter_glaciei_A18_bc62__testmultiplegenomes.RAST.CDS.2349 or Psychrobacter_glaciei_A18_bc62__testmultiplegenomes.RAST.CDS.1493) or (Psychrobacter_glaciei_A18_bc62__testmultiplegenomes.RAST.CDS.903 or Psychrobacter_glaciei_A18_bc62__testmultiplegenomes.RAST.CDS.2349 or Psychrobacter_glaciei_A18_bc62__testmultiplegenomes.RAST.CDS.42 or Psychrobacter_glaciei_A18_bc62__testmultiplegenomes.RAST.CDS.749)

2. (S)-3-Hydroxybutanoyl-CoA:NAD+ oxidoreductase, EC 1.1.1.211, 1.1.1.35
   NAD + (S)-3-Hydroxybutyryl-CoA <=> NADH + H+ + Acetoacetyl-CoA  (cytosol_0)
   Genes: (Psychrobacter_glaciei_A18_bc62__testmultiplegenomes.RAST.CDS.750 or Psychrobacter_glaciei_A18_bc62__testmultiplegenomes.RAST.CDS.1494 or Psychrobacter_glaciei_A18_bc62__testmultiplegenomes.RAST.CDS.1216 or Psychrobacter_glaciei_A18_bc62__testmultiplegenomes.RAST.CDS.41) or (Psychrobacter_glaciei_A18_bc62__testmultiplegenomes.RAST.CDS.2725 or Psychrobacter_glaciei_A18_bc62__testmultiplegenomes.RAST.CDS.41 or Psychrobacter_glaciei_A18_bc62__testmultiplegenomes.RAST.CDS.2217 or Psychrobacter_glaciei_A18_bc62__testmultiplegenomes.RAST.CDS.1666 or Psychrobacter_glaciei_A18_bc62__testmultiplegenomes.RAST.CDS.1494)

3. (S)-3-Hydroxybutanoyl-CoA hydro-lyase, EC 4.2.1.-, 4.2.1.17, 4.2.1.55
   (S)-3-Hydroxybutyryl-CoA => H2O + Crotonyl-CoA  (cytosol_0)
   Genes: (Psychrobacter_glaciei_A18_bc62__testmultiplegenomes.RAST.CDS.2217 or Psychrobacter_glaciei_A18_bc62__testmultiplegenomes.RAST.CDS.1666 or Psychrobacter_glaciei_A18_bc62__testmultiplegenomes.RAST.CDS.1494 or Psychrobacter_glaciei_A18_bc62__testmultiplegenomes.RAST.CDS.2725 or Psychrobacter_glaciei_A18_bc62__testmultiplegenomes.RAST.CDS.41) or Psychrobacter_glaciei_A18_bc62__testmultiplegenomes.RAST.CDS.1442

4. Butanoyl-CoA:oxygen 2-oxidoreductase, EC 1.3.3.6, 1.3.8.1, 1.3.99.-
   Crotonyl-CoA + FADH2 => FAD + H+ + Butyryl-CoA  (cytosol_0)
   Genes: (Psychrobacter_glaciei_A18_bc62__testmultiplegenomes.RAST.CDS.1549 or Psychrobacter_glaciei_A18_bc62__testmultiplegenomes.RAST.CDS.1496 or Psychrobacter_glaciei_A18_bc62__testmultiplegenomes.RAST.CDS.748 or Psychrobacter_glaciei_A18_bc62__testmultiplegenomes.RAST.CDS.2690 or Psychrobacter_glaciei_A18_bc62__testmultiplegenomes.RAST.CDS.151 or Psychrobacter_glaciei_A18_bc62__testmultiplegenomes.RAST.CDS.2530 or Psychrobacter_glaciei_A18_bc62__testmultiplegenomes.RAST.CDS.1350) or Psychrobacter_glaciei_A18_bc62__testmultiplegenomes.RAST.CDS.991

5. Octanoyl-CoA:oxygen 2-oxidoreductase, EC 1.3.3.6, 1.3.99.-, 1.3.99.13
   FAD + H+ + Octanoyl-CoA <=> FADH2 + (2E)-Octenoyl-CoA  (cytosol_0)
   Genes: Psychrobacter_glaciei_A18_bc62__testmultiplegenomes.RAST.CDS.748 or Psychrobacter_glaciei_A18_bc62__testmultiplegenomes.RAST.CDS.2690 or Psychrobacter_glaciei_A18_bc62__testmultiplegenomes.RAST.CDS.1549 or Psychrobacter_glaciei_A18_bc62__testmultiplegenomes.RAST.CDS.1496 or Psychrobacter_glaciei_A18_bc62__testmultiplegenomes.RAST.CDS.151 or Psychrobacter_glaciei_A18_bc62__testmultiplegenomes.RAST.CDS.2530 or Psychrobacter_glaciei_A18_bc62__testmultiplegenomes.RAST.CDS.1350

6. Lauroyl-CoA:(acceptor) 2,3-oxidoreductase, EC 1.3.3.6, 1.3.99.-, 1.3.99.13
   FAD + H+ + Lauroyl-CoA <=> FADH2 + (2E)-Dodecenoyl-CoA  (cytosol_0)
   Genes: Psychrobacter_glaciei_A18_bc62__testmultiplegenomes.RAST.CDS.1549 or Psychrobacter_glaciei_A18_bc62__testmultiplegenomes.RAST.CDS.1496 or Psychrobacter_glaciei_A18_bc62__testmultiplegenomes.RAST.CDS.748 or Psychrobacter_glaciei_A18_bc62__testmultiplegenomes.RAST.CDS.2690 or Psychrobacter_glaciei_A18_bc62__testmultiplegenomes.RAST.CDS.2530 or Psychrobacter_glaciei_A18_bc62__testmultiplegenomes.RAST.CDS.1350 or Psychrobacter_glaciei_A18_bc62__testmultiplegenomes.RAST.CDS.151

7. Decanoyl-CoA:(acceptor) 2,3-oxidoreductase, EC 1.3.3.6, 1.3.99.-, 1.3.99.13
   FAD + H+ + Decanoyl-CoA <=> FADH2 + (2E)-Decenoyl-CoA  (cytosol_0)
   Genes: Psychrobacter_glaciei_A18_bc62__testmultiplegenomes.RAST.CDS.2530 or Psychrobacter_glaciei_A18_bc62__testmultiplegenomes.RAST.CDS.151 or Psychrobacter_glaciei_A18_bc62__testmultiplegenomes.RAST.CDS.1350 or Psychrobacter_glaciei_A18_bc62__testmultiplegenomes.RAST.CDS.748 or Psychrobacter_glaciei_A18_bc62__testmultiplegenomes.RAST.CDS.2690 or Psychrobacter_glaciei_A18_bc62__testmultiplegenomes.RAST.CDS.1549 or Psychrobacter_glaciei_A18_bc62__testmultiplegenomes.RAST.CDS.1496

8. Glutaryl-CoA:(acceptor) 2,3-oxidoreductase (decarboxylating), EC 1.3.99.7
   FAD + H+ + Glutaryl-CoA => CO2 + Crotonyl-CoA + FADH2  (cytosol_0)
   Genes: (Psychrobacter_glaciei_A18_bc62__testmultiplegenomes.RAST.CDS.151 or Psychrobacter_glaciei_A18_bc62__testmultiplegenomes.RAST.CDS.2530 or Psychrobacter_glaciei_A18_bc62__testmultiplegenomes.RAST.CDS.1350 or Psychrobacter_glaciei_A18_bc62__testmultiplegenomes.RAST.CDS.1549 or Psychrobacter_glaciei_A18_bc62__testmultiplegenomes.RAST.CDS.1496 or Psychrobacter_glaciei_A18_bc62__testmultiplegenomes.RAST.CDS.748 or Psychrobacter_glaciei_A18_bc62__testmultiplegenomes.RAST.CDS.2690) or Psychrobacter_glaciei_A18_bc62__testmultiplegenomes.RAST.CDS.763

9. Tetradecanoyl-CoA:(acceptor) 2,3-oxidoreductase, EC 1.3.3.6, 1.3.99.-, 1.3.99.13
   FAD + H+ + Myristoyl-CoA <=> FADH2 + (2E)-Tetradecenoyl-CoA  (cytosol_0)
   Genes: Psychrobacter_glaciei_A18_bc62__testmultiplegenomes.RAST.CDS.2530 or Psychrobacter_glaciei_A18_bc62__testmultiplegenomes.RAST.CDS.1350 or Psychrobacter_glaciei_A18_bc62__testmultiplegenomes.RAST.CDS.151 or Psychrobacter_glaciei_A18_bc62__testmultiplegenomes.RAST.CDS.2690 or Psychrobacter_glaciei_A18_bc62__testmultiplegenomes.RAST.CDS.748 or Psychrobacter_glaciei_A18_bc62__testmultiplegenomes.RAST.CDS.1496 or Psychrobacter_glaciei_A18_bc62__testmultiplegenomes.RAST.CDS.1549

10. (S)-3-Hydroxybutanoyl-CoA 3-epimerase, EC 5.1.2.3
   (S)-3-Hydroxybutyryl-CoA <=> (R)-3-Hydroxybutanoyl-CoA  (cytosol_0)
   Genes: Psychrobacter_glaciei_A18_bc62__testmultiplegenomes.RAST.CDS.41 or Psychrobacter_glaciei_A18_bc62__testmultiplegenomes.RAST.CDS.750

11. Palmitoyl-CoA:oxygen 2-oxidoreductase, EC 1.3.3.6, 1.3.8.9, 1.3.99.-
   FAD + H+ + Palmitoyl-CoA <=> FADH2 + (2E)-Hexadecenoyl-CoA  (cytosol_0)
   Genes: Psychrobacter_glaciei_A18_bc62__testmultiplegenomes.RAST.CDS.2690 or Psychrobacter_glaciei_A18_bc62__testmultiplegenomes.RAST.CDS.748 or Psychrobacter_glaciei_A18_bc62__testmultiplegenomes.RAST.CDS.1496 or Psychrobacter_glaciei_A18_bc62__testmultiplegenomes.RAST.CDS.1549 or Psychrobacter_glaciei_A18_bc62__testmultiplegenomes.RAST.CDS.2530 or Psychrobacter_glaciei_A18_bc62__testmultiplegenomes.RAST.CDS.151 or Psychrobacter_glaciei_A18_bc62__testmultiplegenomes.RAST.CDS.1350

12. Hexanoyl-CoA:(acceptor) 2,3-oxidoreductase, EC 1.3.3.6, 1.3.8.1, 1.3.99.-
   FAD + H+ + Hexanoyl-CoA <=> FADH2 + (2E)-Hexenoyl-CoA  (cytosol_0)
   Genes: (Psychrobacter_glaciei_A18_bc62__testmultiplegenomes.RAST.CDS.151 or Psychrobacter_glaciei_A18_bc62__testmultiplegenomes.RAST.CDS.2530 or Psychrobacter_glaciei_A18_bc62__testmultiplegenomes.RAST.CDS.1350 or Psychrobacter_glaciei_A18_bc62__testmultiplegenomes.RAST.CDS.1549 or Psychrobacter_glaciei_A18_bc62__testmultiplegenomes.RAST.CDS.1496 or Psychrobacter_glaciei_A18_bc62__testmultiplegenomes.RAST.CDS.748 or Psychrobacter_glaciei_A18_bc62__testmultiplegenomes.RAST.CDS.2690) or Psychrobacter_glaciei_A18_bc62__testmultiplegenomes.RAST.CDS.991